Phenylalanine metabolism - Pichia kudriavzevii
KEGG pathway pkz00360
Organism: Pichia kudriavzevii (Eukaryotes > Fungi > Ascomycetes > Pichiomycetes)
Genes are placed on KEGG's reference pathway by orthology. The organism may not use every step.
Class: Metabolism > Amino acid metabolism

[Reactions]
  Phenylpyruvate <=> L-Phenylalanine. L-Phenylalanine + 2-Oxoglutarate <=> Phenylpyruvate + L-Glutamate (R00694, EC 2.6.1.1, 2.6.1.5, 2.6.1.57, 2.6.1.9). Catalysed by histidinol-phosphate aminotransferase: C5L36_0B07270; aromatic amino acid aminotransferase I / 2-aminoadipate transaminase: C5L36_0A12110, C5L36_0E01100; aromatic amino acid aminotransferase II: C5L36_0E05810, C5L36_0E05820; aspartate aminotransferase, cytoplasmic: C5L36_0A01090; aspartate aminotransferase, mitochondrial: C5L36_0B06490.
  Phenylpyruvate => 2-Hydroxyphenylacetate. Phenylpyruvate + Oxygen <=> 2-Hydroxyphenylacetate + CO2 (R01372, EC 1.13.11.27). Catalysed by 4-hydroxyphenylpyruvate dioxygenase: C5L36_0A08590.
  Phenylpyruvate => Phenylacetaldehyde. Phenylpyruvate <=> Phenylacetaldehyde + CO2 (R01377, EC 4.1.1.-). Catalysed by phenylpyruvate decarboxylase: C5L36_0A10330, C5L36_0C11530.
  2-Phenylacetamide => Phenylacetic acid. 2-Phenylacetamide + H2O <=> Phenylacetic acid + Ammonia (R02540, EC 3.5.1.4). Catalysed by amidase: C5L36_0C10450, C5L36_0C06010, C5L36_0D00420, C5L36_0C09410.
  L-Phenylalanine <=> Phenylpyruvate. L-Phenylalanine + Pyruvate <=> Phenylpyruvate + L-Alanine (R00692, EC 2.6.1.58). Catalysed by aromatic amino acid aminotransferase II: C5L36_0E05810, C5L36_0E05820.
  Phenethylamine <=> Phenylacetaldehyde. Phenethylamine + Oxygen + H2O <=> Phenylacetaldehyde + Ammonia + Hydrogen peroxide (R02613, EC 1.4.3.21). Catalysed by primary-amine oxidase: C5L36_0A05370, C5L36_0B08720.
